# Glycolysis / Gluconeogenesis - Staphylococcus warneri
KEGG pathway swa00010
Organism: Staphylococcus warneri (Prokaryotes > Bacteria > Bacilli > Staphylococcus)
Derived from the reference map by orthology, which does not show that the pathway is active here.
Class: Metabolism > Carbohydrate metabolism

Glycolysis (Embden-Meyerhof pathway), glucose => pyruvate (module M00001, complete in this genome)
Step 1: alpha-D-Glucose => alpha-D-Glucose 6-phosphate. ATP + alpha-D-Glucose <=> ADP + alpha-D-Glucose 6-phosphate (R01786, EC 2.7.1.2). Catalysed by glucokinase: A284_05980.
Step 2: alpha-D-Glucose 6-phosphate <=> D-Fructose 6-phosphate (R13199, EC 5.3.1.9). Catalysed by glucose-6-phosphate isomerase: pgi (A284_08905), pgi (A284_12322).
Step 3: D-Fructose 6-phosphate => D-Fructose 1,6-bisphosphate. ATP + D-Fructose 6-phosphate <=> ADP + D-Fructose 1,6-bisphosphate (R00756, EC 2.7.1.11). Catalysed by 6-phosphofructokinase 1: A284_05300.
Step 4: D-Fructose 1,6-bisphosphate <=> Glycerone phosphate + D-Glyceraldehyde 3-phosphate (R01068, EC 4.1.2.13). Catalysed by fructose-bisphosphate aldolase, class I: A284_01445; fructose-bisphosphate aldolase, class II: A284_03840.
Step 5: Glycerone phosphate <=> D-Glyceraldehyde 3-phosphate. D-Glyceraldehyde 3-phosphate <=> Glycerone phosphate (R01015, EC 5.3.1.1). Catalysed by triosephosphate isomerase (TIM): tpiA (A284_09430).
Step 6: D-Glyceraldehyde 3-phosphate <=> 3-Phospho-D-glyceroyl phosphate. D-Glyceraldehyde 3-phosphate + Orthophosphate + NAD+ <=> 3-Phospho-D-glyceroyl phosphate + NADH + H+ (R01061, EC 1.2.1.12, 1.2.1.59). Catalysed by glyceraldehyde 3-phosphate dehydrogenase (phosphorylating): A284_09440; glyceraldehyde-3-phosphate dehydrogenase (NAD(P)+) (phosphorylating): A284_05350. Alternatively: D-Glyceraldehyde 3-phosphate + Orthophosphate + NADP+ <=> 3-Phospho-D-glyceroyl phosphate + NADPH + H+ (R01063, EC 1.2.1.59). Catalysed by glyceraldehyde-3-phosphate dehydrogenase (NAD(P)+) (phosphorylating): A284_05350.
Step 7: 3-Phospho-D-glyceroyl phosphate <=> 3-Phospho-D-glycerate. ATP + 3-Phospho-D-glycerate <=> ADP + 3-Phospho-D-glyceroyl phosphate (R01512, EC 2.7.2.3). Catalysed by phosphoglycerate kinase: pgk (A284_09435).
Step 8: 3-Phospho-D-glycerate <=> 2-Phospho-D-glycerate. 2-Phospho-D-glycerate <=> 3-Phospho-D-glycerate (R01518, EC 5.4.2.11, 5.4.2.12). Catalysed by 2,3-bisphosphoglycerate-dependent phosphoglycerate mutase: gpmA (A284_02360), A284_11250; 2,3-bisphosphoglycerate-independent phosphoglycerate mutase: A284_09425.
Step 9: 2-Phospho-D-glycerate <=> Phosphoenolpyruvate. 2-Phospho-D-glycerate <=> Phosphoenolpyruvate + H2O (R00658, EC 4.2.1.11). Catalysed by enolase 1/2/3: eno (A284_09420).
Step 10: Phosphoenolpyruvate => Pyruvate. ATP + Pyruvate <=> ADP + Phosphoenolpyruvate (R00200, EC 2.7.1.40). Catalysed by pyruvate kinase: A284_05305.

Gluconeogenesis, oxaloacetate => fructose-6P (module M00003, complete in this genome)
Step 1: Oxaloacetate => Phosphoenolpyruvate. ATP + Oxaloacetate <=> ADP + Phosphoenolpyruvate + CO2 (R00341, EC 4.1.1.49). Catalysed by phosphoenolpyruvate carboxykinase (ATP): A284_04870.
Step 2: Phosphoenolpyruvate <=> 2-Phospho-D-glycerate. Reaction R00658 (eno), as in step 9 of module M00001.
Step 3: 2-Phospho-D-glycerate <=> 3-Phospho-D-glycerate. Reaction R01518 (gpmA, A284_11250, A284_09425), as in step 8 of module M00001.
Step 4: 3-Phospho-D-glycerate <=> 3-Phospho-D-glyceroyl phosphate. Reaction R01512 (pgk), as in step 7 of module M00001.
Step 5: 3-Phospho-D-glyceroyl phosphate <=> D-Glyceraldehyde 3-phosphate. Reaction R01061 (A284_09440, A284_05350), as in step 6 of module M00001. Alternatively: Reaction R01063 (A284_05350), as in step 6 of module M00001.
Step 6: D-Glyceraldehyde 3-phosphate <=> Glycerone phosphate. Reaction R01015 (tpiA), as in step 5 of module M00001.
Step 7: Glycerone phosphate + D-Glyceraldehyde 3-phosphate <=> D-Fructose 1,6-bisphosphate. Reaction R01068 (A284_01445, A284_03840), as in step 4 of module M00001.
Step 8: D-Fructose 1,6-bisphosphate => D-Fructose 6-phosphate. D-Fructose 1,6-bisphosphate + H2O <=> D-Fructose 6-phosphate + Orthophosphate (R00762, EC 3.1.3.11). Catalysed by fructose-1,6-bisphosphatase III: A284_01950.

Pyruvate oxidation, pyruvate => acetyl-CoA (module M00307, complete in this genome)
Step 1: Pyruvate + Thiamin diphosphate => 2-(alpha-Hydroxyethyl)thiamine diphosphate. Pyruvate + Thiamin diphosphate <=> 2-(alpha-Hydroxyethyl)thiamine diphosphate + CO2 (R00014, EC 1.2.4.1). Catalysed by pyruvate dehydrogenase E1 component subunit alpha: A284_08365; pyruvate dehydrogenase E1 component subunit beta: A284_08360.
Step 2: 2-(alpha-Hydroxyethyl)thiamine diphosphate + Enzyme N6-(lipoyl)lysine <=> [Dihydrolipoyllysine-residue acetyltransferase] S-acetyldihydrolipoyllysine + Thiamin diphosphate (R03270, EC 1.2.4.1). Catalysed by pyruvate dehydrogenase E1 component subunit alpha: A284_08365; pyruvate dehydrogenase E1 component subunit beta: A284_08360.
Step 3: [Dihydrolipoyllysine-residue acetyltransferase] S-acetyldihydrolipoyllysine <=> Acetyl-CoA + Enzyme N6-(dihydrolipoyl)lysine. Acetyl-CoA + Enzyme N6-(dihydrolipoyl)lysine <=> CoA + [Dihydrolipoyllysine-residue acetyltransferase] S-acetyldihydrolipoyllysine (R02569, EC 2.3.1.12). Catalysed by pyruvate dehydrogenase E2 component (dihydrolipoyllysine-residue acetyltransferase): A284_02080, A284_08355.
- Alternative to steps 1-3: Pyruvate => Acetyl-CoA. Pyruvate + CoA + NAD+ <=> Acetyl-CoA + CO2 + NADH + H+ (R00209, EC 1.2.1.104). Catalysed by pyruvate dehydrogenase E1 component subunit alpha: A284_08365; pyruvate dehydrogenase E1 component subunit beta: A284_08360; dihydrolipoyl dehydrogenase: A284_02065, A284_06140, A284_08350; pyruvate dehydrogenase E2 component (dihydrolipoyllysine-residue acetyltransferase): A284_02080, A284_08355. Alternatively: 2 Reduced ferredoxin + Acetyl-CoA + CO2 + 2 H+ <=> 2 Oxidized ferredoxin + Pyruvate + CoA (R01196, EC 1.2.7.11). Catalysed by 2-oxoglutarate/2-oxoacid ferredoxin oxidoreductase subunit alpha: A284_07175; 2-oxoglutarate/2-oxoacid ferredoxin oxidoreductase subunit beta: A284_07170.
Step 4: Enzyme N6-(dihydrolipoyl)lysine <=> Enzyme N6-(lipoyl)lysine. Enzyme N6-(dihydrolipoyl)lysine + NAD+ <=> Enzyme N6-(lipoyl)lysine + NADH + H+ (R07618, EC 1.8.1.4). Catalysed by dihydrolipoyl dehydrogenase: A284_02065, A284_06140, A284_08350.

Further reactions
- alpha-D-Glucose <=> beta-D-Glucose (R01602, EC 5.1.3.3). Catalysed by aldose 1-epimerase: A284_02835.
- beta-D-Glucose => beta-D-Glucose 6-phosphate. ATP + beta-D-Glucose <=> ADP + beta-D-Glucose 6-phosphate (R01600, EC 2.7.1.2). Catalysed by glucokinase: A284_05980.
- alpha-D-Glucose 6-phosphate <=> beta-D-Glucose 6-phosphate (R02739, EC 5.3.1.9). Catalysed by glucose-6-phosphate isomerase: pgi.
- alpha-D-Glucose 6-phosphate <=> beta-D-Fructose 6-phosphate (R02740, EC 5.3.1.9). Catalysed by glucose-6-phosphate isomerase: pgi.
- Pyruvate <=> Phosphoenolpyruvate. ATP + Pyruvate + Orthophosphate <=> AMP + Phosphoenolpyruvate + Diphosphate (R00206, EC 2.7.9.1). Catalysed by pyruvate, orthophosphate dikinase: A284_01410.
- Acetate => Acetyl-CoA. ATP + Acetate + CoA <=> AMP + Diphosphate + Acetyl-CoA (R00235, EC 6.2.1.1). Catalysed by acetyl-CoA synthetase: A284_01405, A284_05115.
- Acetaldehyde <=> Acetate. Acetaldehyde + NAD+ + H2O <=> Acetate + NADH + H+ (R00710, EC 1.2.1.3). Catalysed by aldehyde dehydrogenase (NAD+): A284_01890, A284_03855.
- (S)-Lactate <=> Pyruvate. (S)-Lactate + NAD+ <=> Pyruvate + NADH + H+ (R00703, EC 1.1.1.27). Catalysed by L-lactate dehydrogenase: A284_01500.
- D-Glucose 1-phosphate <=> alpha-D-Glucose 6-phosphate (R00959, EC 5.4.2.2). Catalysed by phosphoglucomutase: A284_02050.
- D-Glucose => alpha-D-Glucose 6-phosphate. Protein N(pi)-phospho-L-histidine + D-Glucose <=> Protein histidine + alpha-D-Glucose 6-phosphate (R02738, EC 2.7.1.199). Catalysed by sugar PTS system EIIA component: A284_06530; glucose PTS system EIICBA or EIICB component: A284_01770.
- Salicin => Salicin 6-phosphate. Protein N(pi)-phospho-L-histidine + Salicin <=> Protein histidine + Salicin 6-phosphate (R04394, EC 2.7.1.-). Catalysed by sugar PTS system EIIA component: A284_06530.
- Salicin 6-phosphate => beta-D-Glucose 6-phosphate. Salicin 6-phosphate + H2O <=> Salicyl alcohol + beta-D-Glucose 6-phosphate (R05134, EC 3.2.1.86). Catalysed by 6-phospho-beta-glucosidase: A284_01425.
- Arbutin => Arbutin 6-phosphate. Protein N(pi)-phospho-L-histidine + Arbutin <=> Protein histidine + Arbutin 6-phosphate (R05132, EC 2.7.1.-). Catalysed by sugar PTS system EIIA component: A284_06530.
- Arbutin 6-phosphate => beta-D-Glucose 6-phosphate. Arbutin 6-phosphate + H2O <=> Hydroquinone + beta-D-Glucose 6-phosphate (R05133, EC 3.2.1.86). Catalysed by 6-phospho-beta-glucosidase: A284_01425.

Modules complete in this genome
- Glycolysis, core module involving three-carbon compounds (M00002)
- Gluconeogenesis, oxaloacetate => fructose-6P (M00003)
- Glycolysis (Embden-Meyerhof pathway), glucose => pyruvate (M00001)
- Pyruvate oxidation, pyruvate => acetyl-CoA (M00307)
